# Glyoxylate and dicarboxylate metabolism - Peribacillus asahii
KEGG pathway pasa00630
Organism: Peribacillus asahii (Prokaryotes > Bacteria > Bacilli > Peribacillus)
Derived from the reference map by orthology, which does not show that the pathway is active here.
Class: Metabolism > Carbohydrate metabolism

Glyoxylate cycle (module M00012, complete in this genome):
Step 1: Acetyl-CoA + Oxaloacetate <=> Citrate. Citrate + CoA <=> Acetyl-CoA + H2O + Oxaloacetate (R00351, EC 2.3.3.1, 2.3.3.5). Catalysed by citrate synthase: BAOM_4077.
Step 2: Citrate <=> cis-Aconitate. Citrate <=> cis-Aconitate + H2O (R01325, EC 4.2.1.3). Catalysed by aconitate hydratase: BAOM_1907.
Step 3: cis-Aconitate <=> Isocitrate. Isocitrate <=> cis-Aconitate + H2O (R01900, EC 4.2.1.3). Catalysed by aconitate hydratase: BAOM_1907.
Step 4: Isocitrate => Glyoxylate. Isocitrate <=> Succinate + Glyoxylate (R00479, EC 4.1.3.1). Catalysed by isocitrate/methylisocitrate lyase: BAOM_4081.
Step 5: Acetyl-CoA + Glyoxylate <=> (S)-Malate. (S)-Malate + CoA <=> Acetyl-CoA + H2O + Glyoxylate (R00472, EC 2.3.3.9). Catalysed by malate synthase: BAOM_2157, BAOM_4082.
Step 6: (S)-Malate <=> Oxaloacetate. (S)-Malate + NAD+ <=> Oxaloacetate + NADH + H+ (R00342, EC 1.1.1.37). Catalysed by malate dehydrogenase: mdh (BAOM_3164), mdh (BAOM_4075).

Propanoyl-CoA metabolism, propanoyl-CoA => succinyl-CoA (module M00741, partly present):
Step 1: Propanoyl-CoA => (S)-Methylmalonyl-CoA. ATP + Propanoyl-CoA + HCO3- <=> ADP + Orthophosphate + (S)-Methylmalonyl-CoA (R01859, EC 6.4.1.3). Catalysed by propionyl-CoA carboxylase beta subunit: BAOM_3633.
Step 2: (S)-Methylmalonyl-CoA => (R)-Methylmalonyl-CoA. (R)-Methylmalonyl-CoA <=> (S)-Methylmalonyl-CoA (R02765, EC 5.1.99.1). Catalysed by methylmalonyl-CoA/ethylmalonyl-CoA epimerase: BAOM_3634.
Step 3: (R)-Methylmalonyl-CoA <=> Succinyl-CoA (R00833, EC 5.4.99.2). Catalysed by methylmalonyl-CoA mutase: BAOM_3642, BAOM_3643.

Further reactions:
* Acetyl-CoA => Acetoacetyl-CoA. 2 Acetyl-CoA <=> CoA + Acetoacetyl-CoA (R00238, EC 2.3.1.9). Catalysed by acetyl-CoA C-acetyltransferase: BAOM_4770, BAOM_4901, BAOM_0261, BAOM_1351, BAOM_1763, BAOM_1844, BAOM_2181, BAOM_2189, BAOM_2856.
* Acetoacetyl-CoA => (R)-3-Hydroxybutanoyl-CoA. (R)-3-Hydroxybutanoyl-CoA + NADP+ <=> Acetoacetyl-CoA + NADPH + H+ (R01977, EC 1.1.1.36). Catalysed by acetoacetyl-CoA reductase: BAOM_0805.
* (R)-3-Hydroxybutanoyl-CoA => Crotonoyl-CoA. (R)-3-Hydroxybutanoyl-CoA <=> Crotonoyl-CoA + H2O (R03027, EC 4.2.1.55). Catalysed by 3-hydroxybutyryl-CoA dehydratase: BAOM_4348, BAOM_1364, BAOM_2688, BAOM_2692.
* (2S)-Ethylmalonyl-CoA <=> (2R)-Ethylmalonyl-CoA (R09979, EC 5.1.99.1). Catalysed by methylmalonyl-CoA/ethylmalonyl-CoA epimerase: BAOM_3634.
* 2-Phosphoglycolate => Glycolate. 2-Phosphoglycolate + H2O <=> Glycolate + Orthophosphate (R01334, EC 3.1.3.18). Catalysed by phosphoglycolate phosphatase: BAOM_0986, BAOM_3710.
* Glycolate + Oxygen <=> Glyoxylate + Hydrogen peroxide (R00475, EC 1.1.3.15). Catalysed by glycolate dehydrogenase FAD-linked subunit: glcD (BAOM_1343); glycolate dehydrogenase iron-sulfur subunit: glcF (BAOM_1344).
* Hydrogen peroxide => Oxygen. 2 Hydrogen peroxide <=> Oxygen + 2 H2O (R00009, EC 1.11.1.6). Catalysed by catalase: katE (BAOM_4421), katE (BAOM_3343).
* Glycine => L-Serine. 5,10-Methylenetetrahydrofolate + Glycine + H2O <=> Tetrahydrofolate + L-Serine (R00945, EC 2.1.2.1). Catalysed by glycine hydroxymethyltransferase: glyA (BAOM_4873).
* Hydroxypyruvate => D-Glycerate. D-Glycerate + NAD+ <=> Hydroxypyruvate + NADH + H+ (R01388, EC 1.1.1.26). Catalysed by glyoxylate reductase: gyaR (BAOM_1124).
* D-Glycerate => 3-Phospho-D-glycerate. ATP + D-Glycerate <=> ADP + 3-Phospho-D-glycerate (R01514, EC 2.7.1.31). Catalysed by D-glycerate 3-kinase: BAOM_p038.
* Glycine => Ammonia. Glycine + Tetrahydrofolate + NAD+ <=> 5,10-Methylenetetrahydrofolate + Ammonia + CO2 + NADH + H+ (R01221, EC 1.4.1.27). Catalysed by glycine cleavage system P protein (glycine dehydrogenase) subunit 1: gcvPA (BAOM_3752); glycine cleavage system P protein (glycine dehydrogenase) subunit 2: gcvPB (BAOM_3751); dihydrolipoyl dehydrogenase: BAOM_0539, BAOM_1496, BAOM_3647; glycine cleavage system T protein (aminomethyltransferase): gcvT (BAOM_3753); glycine cleavage system H protein: gcvH (BAOM_4514).
* Formate <=> CO2. Formate + NAD+ <=> H+ + CO2 + NADH (R00519, EC 1.17.1.9). Catalysed by formate dehydrogenase major subunit: fdoG (BAOM_4343).
* Glycolate => Glyoxylate. Glycolate + Acceptor <=> Glyoxylate + Reduced acceptor (R00476, EC 1.1.99.14). Catalysed by glycolate dehydrogenase FAD-linked subunit: glcD; glycolate dehydrogenase iron-sulfur subunit: glcF.
* Glycolate <=> Glyoxylate. Glycolate + NAD+ <=> Glyoxylate + NADH + H+ (R00717, EC 1.1.1.26). Catalysed by glyoxylate reductase: gyaR.
* L-Glutamate => L-Glutamine. ATP + L-Glutamate + Ammonia <=> ADP + Orthophosphate + L-Glutamine (R00253, EC 6.3.1.2). Catalysed by glutamine synthetase: glnA (BAOM_1873), glnA (BAOM_2625).
* D-Glycerate => 2-Phospho-D-glycerate. D-Glycerate + ATP <=> 2-Phospho-D-glycerate + ADP (R08572, EC 2.7.1.165). Catalysed by glycerate 2-kinase: glxK (BAOM_0507), BAOM_1828.
* Acetate => Acetyl-CoA. ATP + Acetate + CoA <=> AMP + Diphosphate + Acetyl-CoA (R00235, EC 6.2.1.1). Catalysed by acetyl-CoA synthetase: BAOM_4119, BAOM_4132.
* N-Formylderivatives => Formate. 10-Formyltetrahydrofolate + H2O <=> Formate + Tetrahydrofolate (R00944, EC 3.5.1.10). Catalysed by formyltetrahydrofolate deformylase: purU (BAOM_4998).
* meso-Tartaric acid <=> 2-Hydroxy-3-oxosuccinate. meso-Tartaric acid + NAD+ <=> 2-Hydroxy-3-oxosuccinate + NADH + H+ (R02545, EC 1.1.1.93). Catalysed by tartrate dehydrogenase/decarboxylase / D-malate dehydrogenase: ttuC (BAOM_2203).
* (R,R)-Tartaric acid <=> 2-Hydroxy-3-oxosuccinate. (R,R)-Tartaric acid + NAD+ <=> 2-Hydroxy-3-oxosuccinate + NADH + H+ (R06180, EC 1.1.1.93). Catalysed by tartrate dehydrogenase/decarboxylase / D-malate dehydrogenase: ttuC.

Compounds on the reference map, across all species:
Oxygen; CO2; Ammonia; Pyruvate; Acetyl-CoA; L-Glutamate; 2-Oxoglutarate; Hydrogen peroxide; Acetate; Oxaloacetate; Glycine; Succinate; Glyoxylate; Formate; L-Glutamine; L-Serine; Succinyl-CoA; Propanoyl-CoA; Glycerone phosphate; Butanoyl-CoA; (S)-Malate; Citrate; Glycolate; Hydroxypyruvate; 3-Phospho-D-glycerate; Oxalate; D-Glycerate; Glycolaldehyde; Isocitrate; Oxalyl-CoA; Acetoacetyl-CoA; cis-Aconitate; meso-Tartaric acid; 2-Phospho-D-glycerate; (S)-Methylmalonyl-CoA; Formyl-CoA; Crotonoyl-CoA; Pentanoyl-CoA; (R,R)-Tartaric acid; Dihydroxyfumarate; 2-Phosphoglycolate; 4-Hydroxy-2-oxoglutarate; 2-Hydroxy-3-oxopropanoate; D-Ribulose 1,5-bisphosphate; (R)-Methylmalonyl-CoA; Ethylene glycol; Mesaconate; 3-Ethylmalate; 3-Oxalomalate; 3-Propylmalate; Formyl phosphate; 2-Hydroxy-3-oxoadipate; 2-Hydroxy-3-oxosuccinate; trans-2,3-Epoxysuccinate; (R)-3-Hydroxybutanoyl-CoA; L-threo-3-Methylaspartate; L-Malyl-CoA; L-erythro-3-Methylmalyl-CoA; 2-Methylfumaryl-CoA; N-Formylderivatives; (2S)-Ethylmalonyl-CoA; (2S)-Methylsuccinyl-CoA; (2R)-Ethylmalonyl-CoA; D-Ribulose 1-phosphate

Modules complete in this genome:
* Glyoxylate cycle (M00012)
* Glycine cleavage system (M00621)

Related pathways:
* Glycolysis / Gluconeogenesis; Citrate cycle (TCA cycle); Pentose phosphate pathway; Ascorbate and aldarate metabolism; Fatty acid degradation; Purine metabolism; Alanine, aspartate and glutamate metabolism; Glycine, serine and threonine metabolism; Pyruvate metabolism; Vitamin B6 metabolism; Nitrogen metabolism
